A KEGG organism pathway
Organism: Paramisgurnus dabryanus (large-scale loach) (Eukaryotes > Animals > Fishes > Cypriniformes)
The steps and any description are KEGG's general ones. This genome's genes are matched to them by orthology.

## Interactions and regulation (reference wiring, genes placed by orthology)
fjx1 inhibits dchs2/dchs1b/dchs1a.
dchs2/dchs1b/dchs1a binds fat4/135770928 [FAT4].
csnk1e activates fat4/135770928 [FAT4] by phosphorylation.
lix1l activates fat4/135770928 [FAT4].
llgl2/llgl1 inhibits prkci.
prkci indirectly activates rassf2a/rassf2b/rassf4a.
actb1/actb2 indirectly inhibits lats2/lats1.
lats2/lats1 inhibits yap1 by phosphorylation.
rereb/rerea binds fat4/135770928 [FAT4].
fjx1 activates fat4/135770928 [FAT4].
mapk10 group (mapk10, mapk8b, mapk9, mapk8a) indirectly inhibits lats2/lats1.
nf2a/nf2b binds wwc1.
nf2a/nf2b activates sav1.
wwc1 activates sav1.
The complex of yap1 + tead1b group (tead1b, tead1a, tead3b, tead3a) induces expression of ccne2/ccne1, mycb/myca, wwc1, fjx1, crb2a group (crb2a, crb2b, crb1, 135747966 [CRB]) and wnt1.
crb2a group binds crb2a group.
ajuba/wtip/135728259 [AJUBA] inhibits sav1 and lats2/lats1.
llgl2/llgl1 indirectly inhibits yap1.
The complex of tshz3a group (tshz3a, tshz2, tshz1, tshz3b) + yap1 induces expression of mycb/myca.

## Genes
wnt1 (135775444): wingless-type MMTV integration site family, member 1 [K03209]
ppp2r1bb (135771137): serine/threonine-protein phosphatase 2A 65 kDa regulatory subunit A beta isoform [K03456]
ppp2r1ba (135774207): protein phosphatase 2, regulatory subunit A, beta a [K03456]
pard3ab (135744197): (RefSeq) par-3 family cell polarity regulator alpha, b isoform X1 [K04237]
135748028: partitioning defective 3 homolog isoform X1 [K04237]
pard3aa (135785381): (RefSeq) partitioning defective 3 homolog isoform X1 [K04237]
ppp2r2aa (135730348): serine/threonine-protein phosphatase 2A 55 kDa regulatory subunit B alpha isoform [K04354]
ppp2r2ca (135735846): protein phosphatase 2, regulatory subunit B, gamma a [K04354]
ppp2r2d (135744408): serine/threonine-protein phosphatase 2A 55 kDa regulatory subunit B delta isoform [K04354]
ppp2r2ba (135745608): serine/threonine-protein phosphatase 2A 55 kDa regulatory subunit B beta isoform isoform X1 [K04354]
ppp2r2cb (135748363): serine/threonine-protein phosphatase 2A 55 kDa regulatory subunit B gamma isoform [K04354]
ppp2r2bb (135776484): protein phosphatase 2, regulatory subunit B, beta b isoform X1 [K04354]
ppp2r2ab (135779679): serine/threonine-protein phosphatase 2A 55 kDa regulatory subunit B alpha isoform isoform X2 [K04354]
mycb (135766982): Myc proto-oncogene protein [K04377]
myca (135785449): Myc proto-oncogene protein [K04377]
ppp2cb (135753711): serine/threonine-protein phosphatase 2A catalytic subunit beta isoform [K04382; EC 3.1.3.16]
ppp2caa (135760884): protein phosphatase 2 catalytic subunit alpha a [K04382; EC 3.1.3.16]
ppp2cab (135776732): serine/threonine-protein phosphatase 2A catalytic subunit alpha isoform [K04382; EC 3.1.3.16]
mapk10 (135721604): mitogen-activated protein kinase 8/9/10 (c-Jun N-terminal kinase) [K04440; EC 2.7.11.24]
mapk8b (135734616): mitogen-activated protein kinase 8/9/10 (c-Jun N-terminal kinase) [K04440; EC 2.7.11.24]
mapk9 (135776672): mitogen-activated protein kinase 8/9/10 (c-Jun N-terminal kinase) [K04440; EC 2.7.11.24]
mapk8a (135786924): mitogen-activated protein kinase 8/9/10 (c-Jun N-terminal kinase) [K04440; EC 2.7.11.24]
smad1 (135786030): mothers against decapentaplegic homolog 1 [K04676]
rereb (135746292): arginine-glutamic acid dipeptide repeats protein [K05628]
rerea (135775556): arginine-glutamic acid dipeptide repeats protein [K05628]
actb1 (135735755): (RefSeq) actin, cytoplasmic 1 [K05692]
actb2 (135737630): (RefSeq) actin, cytoplasmic 2 isoform X1 [K05692]
prkci (135767381): atypical protein kinase C iota type [K06069; EC 2.7.11.13]
pals1a (135778061): MAGUK p55 subfamily member 5 [K06091]
pard6ga (135727668): partitioning defective protein 6 [K06093]
pard6a (135769631): partitioning defective protein 6 [K06093]
pard6b (135775649): partitioning defective protein 6 [K06093]
pard6gb (135783421): partitioning defective protein 6 [K06093]
llgl2 (135744621): lethal(2) giant larvae protein [K06094]
llgl1 (135747175): lethal(2) giant larvae protein [K06094]
ccne2 (135717688): G1/S-specific cyclin-E1 [K06626]
ccne1 (135778742): G1/S-specific cyclin-E1 [K06626]
ywhae1 (135771059): (RefSeq) tyrosine 3-monooxygenase\/tryptophan 5-monooxygenase activation protein, epsilon polypeptide 1 isoform X1 [K06630]
mob1bb (135721546): MOB kinase activator 1 [K06685]
mob1ba (135748627): MOB kinase activator 1 [K06685]
mob1a (135774157): MOB kinase activator 1 [K06685]
lats2 (135731024): serine/threonine-protein kinase LATS1/2 [K08791; EC 2.7.11.1]
lats1 (135749997): serine/threonine-protein kinase LATS1/2 [K08791; EC 2.7.11.1]
csnk1e (135720384): casein kinase 1, epsilon [K08960; EC 2.7.11.1]
tshz3a (135769482): teashirt [K09236]
tshz2 (135775203): teashirt [K09236]
tshz1 (135778378): teashirt [K09236]
tshz3b (135778739): teashirt [K09236]
tead1b (135743732): transcriptional enhancer factor [K09448]
tead1a (135758849): transcriptional enhancer factor [K09448]
tead3b (135769954): transcriptional enhancer factor [K09448]
tead3a (135775848): transcriptional enhancer factor [K09448]
rassf2a (135729595): Ras association domain-containing protein 2/4 [K09851]
rassf2b (135779709): Ras association domain-containing protein 2/4 [K09851]
rassf4a (135786931): Ras association domain-containing protein 2/4 [K09851]
tp63 (135718409): tumor protein p63 [K10149]
dlg1a (135717961): disks large protein 1 [K12076]
dlg1b (135765709): disks large protein 1 [K12076]
scrib (135778796): protein scribble [K16175]
ywhabl (135727698): (RefSeq) tyrosine 3-monooxygenase\/tryptophan 5-monooxygenase activation protein, beta polypeptide like [K16197]
ywhabb (135729688): (RefSeq) 14-3-3 protein beta\/alpha-B [K16197]
ywhaqa (135738769): (RefSeq) tyrosine 3-monooxygenase\/tryptophan 5-monooxygenase activation protein, theta polypeptide a [K16197]
ywhaba (135769997): (RefSeq) 14-3-3 protein beta\/alpha-A [K16197]
ywhaqb (135778033): (RefSeq) tyrosine 3-monooxygenase\/tryptophan 5-monooxygenase activation protein, theta polypeptide b [K16197]
ywhaz (135782717): (RefSeq) 14-3-3 protein zeta\/delta [K16197]
dchs2 (135736026): protocadherin-16/23 [K16507]
dchs1b (135739882): protocadherin-16/23 [K16507]
dchs1a (135770920): protocadherin-16/23 [K16507]
fat4 (135761590): protocadherin Fat 4 [K16669]
135770928: protocadherin Fat 4 [K16669]
lix1l (135776425): LIX1-like protein [K16673]
fjx1 (135778920): four-jointed box protein 1 [K16674]
zdhhc14 (135750029): palmitoyltransferase ZDHHC14/18 [K16675; EC 2.3.1.225]
zdhhc18b (135779919): palmitoyltransferase ZDHHC14/18 [K16675; EC 2.3.1.225]
zdhhc18a (135788923): palmitoyltransferase ZDHHC14/18 [K16675; EC 2.3.1.225]
lpp (135718513): lipoma-prefererred partner [K16676]
crb2a (135721587): protein crumbs [K16681]
crb2b (135730381): protein crumbs [K16681]
crb1 (135740940): protein crumbs [K16681]
135747966: protein crumbs [K16681]
135728259: LIM domain-containing protein [K16682]
ajuba (135730771): LIM domain-containing protein [K16682]
wtip (135773833): LIM domain-containing protein [K16682]
nf2a (135732688): merlin [K16684]
nf2b (135776346): merlin [K16684]
wwc1 (135776550): protein KIBRA [K16685]
sav1 (135786766): scaffold protein salvador [K16686]
yap1 (135769700): transcriptional coactivator YAP1 [K16687]
dlg5b.1 (135757587): discs large protein 5 [K24050]
dlg5a (135787314): discs large protein 5 [K24050]

Name of this pathway: Hippo signaling pathway - fly - Paramisgurnus dabryanus (large-scale loach)
KEGG pathway pdab04391
Class: Environmental Information Processing > Signal transduction
